Protein homeostasis > ubiquitin-proteasome system > ubiquitin-fold protein deconjugation > ubiquitin deconjugation > OTU deubiquitinase activities > deubiquitinase (OTU2)
Actinidia chinensis, MapMan bin assignment (PLAZA 5.0)

Identifier: 19.2.3.1.2.2
Parent bin: Protein homeostasis > ubiquitin-proteasome system > ubiquitin-fold protein deconjugation > ubiquitin deconjugation > OTU deubiquitinase activities

Genes assigned to this bin (1):
- Actinidia35344
